One subsystem of EMBL GEMs Treponema pedis str T A4, a genome-scale metabolic model of Treponema pedis str T A4: 5 reactions and 1 gene.
The model file names no subsystems; reactions are grouped by the subsystem or pathway that their identifiers have in BiGG, VMH, KEGG or MetaCyc, so a group may be only a fragment of its pathway.

1. L-allo-threonine dehydrogenase, EC 1.1.1.381
   L-Allo-threonine + NADP+ ⇌ L-2-Amino-3-oxobutanoate + H+ + NADPH  (cytosol)

2. Phospho-L-threonine phosphatase (periplasmic), EC 3.1.3
   H2O + L-Threonine O-3-phosphate → Phosphate + L-Threonine  (periplasm)

3. Succinyl-diaminopimelate desuccinylase, EC 3.5.1.18
   H2O + N-Succinyl-LL-2,6-diaminoheptanedioate → LL-2,6-Diaminoheptanedioate + Succinate  (cytosol)
   Genes: WP_020963838.1

4. Succinyldiaminopimelate transaminase, EC 2.6.1.17
   2-Oxoglutarate + N-Succinyl-LL-2,6-diaminoheptanedioate ⇌ L-Glutamate + N-Succinyl-2-L-amino-6-oxoheptanedioate  (cytosol)

5. Tetrahydrodipicolinate succinylase, EC 2.3.1.117
   H2O + Succinyl-CoA + 2,3,4,5-Tetrahydrodipicolinate → CoA + N-Succinyl-2-L-amino-6-oxoheptanedioate  (cytosol)

Subsystem: Threonine and Lysine Metabolism